Galactose metabolism - Mycoplasma parvum
KEGG pathway mpv00052
Organism: Mycoplasma parvum (Prokaryotes > Bacteria > Mycoplasmatota > Mycoplasma)
Derived from the reference map by orthology, which does not show that the pathway is active here.
Only part of this genome's gene assignments is listed here.
Class: Metabolism > Carbohydrate metabolism

[Reactions]
- D-Tagatose 6-phosphate <=> D-Tagatose 1,6-bisphosphate. D-Tagatose 6-phosphate + ATP <=> D-Tagatose 1,6-bisphosphate + ADP (R03236, EC 2.7.1.11). Catalysed by 6-phosphofructokinase 1: PRV_02130.
- D-Tagatose 6-phosphate <=> D-Tagatose 1,6-bisphosphate. CTP + D-Tagatose 6-phosphate <=> CDP + D-Tagatose 1,6-bisphosphate (R03237, EC 2.7.1.11). Catalysed by 6-phosphofructokinase 1: PRV_02130.
- D-Tagatose 6-phosphate <=> D-Tagatose 1,6-bisphosphate. UTP + D-Tagatose 6-phosphate <=> UDP + D-Tagatose 1,6-bisphosphate (R03238, EC 2.7.1.11). Catalysed by 6-phosphofructokinase 1: PRV_02130.
- D-Tagatose 6-phosphate <=> D-Tagatose 1,6-bisphosphate. ITP + D-Tagatose 6-phosphate <=> IDP + D-Tagatose 1,6-bisphosphate (R03239, EC 2.7.1.11). Catalysed by 6-phosphofructokinase 1: PRV_02130.
